Organism: Tepidimonas fonticaldi. Proteins placed by automatic annotation (unreviewed entries).

Other members. Genes: acpP (A9O67_11815, A0A1A6DYE0)

Pathway: KDO(2)-lipid A biosynthesis (glycolipid biosynthesis) in Tepidimonas fonticaldi.
